Aminoacyl-tRNA synthetases in Spongiibacter IMCC21906

Genome GCF_001010805.1 (Gammaproteobacteria); 23 of 26 orthologous groups present.

- AlaS, Alanyl-tRNA synthetase (COG0013; EC 6.1.1.7): IMCC21906_RS11985 (WP_047012367.1, 873 aa)
- AsnS, Aspartyl/asparaginyl-tRNA synthetase (COG0017; EC 6.1.1.22): IMCC21906_RS03165 (WP_047010957.1, 464 aa)
- ArgS, Arginyl-tRNA synthetase (COG0018; EC 6.1.1.19): IMCC21906_RS03205 (WP_047010965.1, 584 aa)
- AspS, Aspartyl-tRNA synthetase (COG0173; EC 6.1.1.12): IMCC21906_RS13600 (WP_047012618.1, 589 aa)
- CysS, Cysteinyl-tRNA synthetase (COG0215; EC 6.1.1.16): IMCC21906_RS11185 (WP_047012231.1, 469 aa)
- GatA, Asp-tRNAAsn/Glu-tRNAGln amidotransferase A subunit or related amidase (COG0154; EC 6.3.5.7): IMCC21906_RS04920 (WP_047011235.1, 516 aa), IMCC21906_RS05725 (WP_047011361.1, 485 aa), IMCC21906_RS07860 (WP_047011708.1, 599 aa)
- GatB, Asp-tRNAAsn/Glu-tRNAGln amidotransferase B subunit (COG0064): IMCC21906_RS05720 (WP_047011360.1, 487 aa)
- GatC, Asp-tRNAAsn/Glu-tRNAGln amidotransferase C subunit (COG0721): IMCC21906_RS05730 (WP_047011362.1, 95 aa)
- GlyS, Glycyl-tRNA synthetase beta subunit (COG0751; EC 6.1.1.14): IMCC21906_RS02115 (WP_047010781.1, 694 aa)
- GlyQ, Glycyl-tRNA synthetase alpha subunit (COG0752; EC 6.1.1.14): IMCC21906_RS02120 (WP_047010782.1, 313 aa)
- HisS, Histidyl-tRNA synthetase (COG0124; EC 6.1.1.21): IMCC21906_RS12840 (WP_047012496.1, 423 aa)
- IleS, Isoleucyl-tRNA synthetase (COG0060; EC 6.1.1.5): IMCC21906_RS06320 (WP_047011460.1, 938 aa)
- LeuS, Leucyl-tRNA synthetase (COG0495; EC 6.1.1.4): IMCC21906_RS15660 (WP_047012941.1, 819 aa)
- LysU, Lysyl-tRNA synthetase (class II) (COG1190; EC 6.1.1.6): IMCC21906_RS09230 (WP_047011926.1, 500 aa)
- MetG, Methionyl-tRNA synthetase (COG0143; EC 6.1.1.10): IMCC21906_RS07025 (WP_047011572.1, 682 aa)
- PheS, Phenylalanyl-tRNA synthetase alpha subunit (COG0016; EC 6.1.1.20): IMCC21906_RS11730 (WP_047012324.1, 338 aa)
- PheT, Phenylalanyl-tRNA synthetase beta subunit (COG0072; EC 6.1.1.20): IMCC21906_RS11725 (WP_047012323.1, 787 aa)
- ProS, Prolyl-tRNA synthetase (COG0442; EC 6.1.1.15): IMCC21906_RS13625 (WP_047012623.1, 574 aa)
- SerS, Seryl-tRNA synthetase (COG0172; EC 6.1.1.11): IMCC21906_RS09910 (WP_047012033.1, 433 aa)
- TrpS, Tryptophanyl-tRNA synthetase (COG0180; EC 6.1.1.2): IMCC21906_RS09125 (WP_047011908.1, 335 aa)
- TyrS, Tyrosyl-tRNA synthetase (COG0162; EC 6.1.1.1): IMCC21906_RS04330 (WP_047011147.1, 433 aa)
- ThrS, Threonyl-tRNA synthetase (COG0441; EC 6.1.1.3): IMCC21906_RS11750 (WP_047012327.1, 642 aa)
- ValS, Valyl-tRNA synthetase (COG0525; EC 6.1.1.9): IMCC21906_RS12360 (WP_047013400.1, 951 aa)
Not found in this genome: GRS1 (COG0423), LysS (COG1384), SepRS (COG2024)
